Organism: Pseudomonas karstica. Proteins placed by automatic annotation (unreviewed entries).

Other members. Genes: GIR22_13745 (A0A7X2RUD4)

Pathway: nitrate reduction (assimilation) (nitrogen metabolism) in Pseudomonas karstica.
